Receptor-type tyrosine-protein phosphatases

Organism: Drosophila melanogaster
Source: Reactome R-DME-388844

Inferred computationally, by protein orthology, from the curated human pathway; names of forms and residue numbers follow that pathway's proteins.

References, PMID: 21940441, 25908590, 9624153, 23345436, 17959628, 22357843, 22286174, 15750591, 21262467, 23835198

Part of: Protein-protein interactions at synapses

Steps (the source gives no order):

Step 1. PRTPRF, PTPRS, PTPRD bind LRRC4B
Equation: Homologues of LRRC4B + PTPRF, PTPRS, PTPRD → LRRC4B:PTPRF,PTPRS,PTPRD
Location: plasma membrane
Where:
  Homologues of LRRC4B = any of chp, swi2, LRRC4B (CG8852)
  PTPRF, PTPRS, PTPRD = any of PTPRF (Lar), PTPRD (Lar)
  LRRC4B:PTPRF,PTPRS,PTPRD = complex of Homologues of LRRC4B, PTPRF, PTPRS, PTPRD
References, PMID: 19252495, 20139422

Step 2. PTPRF, PTPRS, PTPRD bind Liprins
Equation: Liprins [cytosol] + PTPRF, PTPRS, PTPRD [plasma membrane] → LAR,PTPRS,PTPRD:Liprins [plasma membrane]
Where:
  Liprins = any of Liprin-beta, Liprin-alpha
  LAR,PTPRS,PTPRD:Liprins = complex of Liprins, PTPRF, PTPRS, PTPRD
References, PMID: 7796809, 9624153, 17959628, 15750591

Members (6): CG8852, Lar, Liprin-alpha, Liprin-beta, chp, swi2